Histidine metabolism in unclassified Bacteroides (metagenomic species pangenome msp_0267)
Subsystem of Gut microbiome atlas model msp_0267, a genome-scale metabolic model of unclassified Bacteroides (metagenomic species pangenome msp_0267). It holds 13 reactions.
The model file names no subsystems; reactions are grouped by the subsystem or pathway that their identifiers have in BiGG, VMH, KEGG or MetaCyc, so a group may be only a fragment of its pathway.

1. 1-(5-Phospho-D-ribosyl)-ATP:pyrophosphate phosphoribosyl-transferase (rxn00789), EC 2.4.2.17
   ATP + PRPP → PPi + Phosphoribosyl-ATP  (cytosol)

2. Phosphoribosyl-ATP pyrophosphohydrolase (rxn02834), EC 3.6.1.31
   H2O + Phosphoribosyl-ATP → PPi + Phosphoribosyl-AMP  (cytosol)

3. 1-(5-phospho-D-ribosyl)-AMP 1,6-hydrolase (rxn02835), EC 3.5.4.19
   H2O + Phosphoribosyl-AMP ⇌ phosphoribosylformiminoaicar-phosphate  (cytosol)

4. N-(5'-Phospho-D-ribosylformimino)-5-amino-1- (rxn03175), EC 5.3.1.16
   phosphoribosylformiminoaicar-phosphate ⇌ phosphoribulosylformimino-AICAR-phosphate  (cytosol)

5. Imidazole-glycerol-3-phosphate synthase (rxn03135), EC 2.4.2.-, 4.1.3.-, 4.3.2.10
   L-Glutamine + phosphoribulosylformimino-AICAR-phosphate → L-Glutamate + H+ + D-erythro-imidazol-glycerol-phosphate + AICAR  (cytosol)

6. 5-Formiminotetrahydrofolate:L-glutamate N-formiminotransferase (rxn01641), EC 2.1.2.5
   L-Glutamate + 5-Formiminotetrahydrofolate ⇌ Tetrahydrofolate + N-Formimino-L-glutamate  (cytosol)

7. 5-Amino-2-oxopentanoate:2-oxoglutarate aminotransferase (rxn02320), EC 2.6.1.9
   2-Oxoglutarate + L-histidinol-phosphate ⇌ L-Glutamate + imidazole acetol-phosphate  (cytosol)

8. D-erythro-1-(Imidazol-4-yl)glycerol 3-phosphate hydro-lyase (rxn02473), EC 4.2.1.19
   D-erythro-imidazol-glycerol-phosphate → H2O + imidazole acetol-phosphate  (cytosol)

9. Nalpha-(beta-alanyl)-L-histidine hydrolase (rxn00865), EC 3.4.13.3, 3.4.13.20
   H2O + Carnosine ⇌ beta-Alanine + L-Histidine  (cytosol)

10. L-Histidine ammonia-lyase (rxn00867), EC 4.3.1.3
   L-Histidine ⇌ NH3 + Urocanate  (cytosol)

11. 4-imidazolone-5-propanoate amidohydrolase (rxn01642), EC 3.5.2.7
   H2O + 4-Imidazolone-5-propanoate → N-Formimino-L-glutamate  (cytosol)

12. 4,5-Dihydro-4-oxo-5-imidazolepropanoate hydro-lyase (rxn02085), EC 4.2.1.49
   4-Imidazolone-5-propanoate → H2O + Urocanate  (cytosol)

13. L-Histidinol-phosphate phosphohydrolase (rxn02160), EC 3.1.3.15
   H2O + L-histidinol-phosphate → Phosphate + H+ + L-Histidinol  (cytosol)